Proline biosynthesis in Mycolicibacillus koreensis JCM 19956

Genome GCF_010731835.1 (Actinomycetota); 3 of 4 orthologous groups present.

- ProB, Glutamate 5-kinase (COG0263; EC 2.7.2.11): G6N11_RS01630 (WP_085303920.1, 366 aa)
- ProA, Gamma-glutamyl phosphate reductase (COG0014; EC 1.2.1.41): G6N11_RS01680 (WP_069393402.1, 426 aa)
- ProC, Pyrroline-5-carboxylate reductase (COG0345; EC 1.5.1.2): G6N11_RS12495 (WP_174254742.1, 285 aa)
Not found in this genome: OCDMu (COG2423)
